# Protein modification > glycosylation > N-linked glycosylation

Organism: Setaria italica
Source: MapMan bin assignment (PLAZA 5.0)

Protein modification > glycosylation > N-linked glycosylation > dolichol-phosphate biosynthesis (13):
Seita.1G048300, Seita.1G090000, Seita.2G128600, Seita.2G309500, Seita.5G387700, Seita.7G207500, Seita.7G207600, Seita.7G228900, Seita.7G279200, Seita.7G279300, Seita.9G285400, Seita.9G505100, Seita.J028400

Protein modification > glycosylation > N-linked glycosylation > DPMS dolichol-phosphate-mannose synthase complex (4):
Seita.8G109700, Seita.9G018100, Seita.9G029800, Seita.9G072400

Protein modification > glycosylation > N-linked glycosylation > dolichol-phosphate-glucose synthase (ALG5) (1):
Seita.9G032600

Protein modification > glycosylation > N-linked glycosylation > dolichol-phosphate-linked oligosaccharide precursor assembly (18):
- Seita.1G157700
- Seita.1G220800
- Seita.1G277200
- Seita.1G280100
- Seita.1G359200
- Seita.2G157900
- Seita.2G316900
- Seita.2G420400
- Seita.3G368900
- Seita.5G121500
- Seita.5G147100
- Seita.6G058900
- Seita.6G092700
- Seita.7G045900
- Seita.7G157600
- Seita.7G217400
- Seita.9G416400
- Seita.9G518200

Protein modification > glycosylation > N-linked glycosylation > oligosaccharyl transferase (OST) complex (10):
- Seita.2G081100
- Seita.2G411600
- Seita.3G017000
- Seita.3G175500
- Seita.4G008900
- Seita.5G315400
- Seita.5G423700
- Seita.9G185900
- Seita.9G377800
- Seita.9G555200

Protein modification > glycosylation > N-linked glycosylation > complex N-glycan maturation (13):
Seita.7G228800, Seita.4G099300, Seita.6G017600, Seita.4G270000, Seita.6G203300, Seita.4G107900, Seita.5G041500, Seita.1G352500, Seita.1G207500, Seita.6G181200, Seita.7G287400, Seita.5G431100, Seita.9G489300

Protein modification > glycosylation > N-linked glycosylation > paucimannosidic N-glycan formation (6):
Seita.2G365000, Seita.3G061000, Seita.3G240700, Seita.3G240800, Seita.5G409400, Seita.9G487800

Identifier: 18.1.1
Parent bin: Protein modification > glycosylation
Child terms with annotated genes: Protein modification > glycosylation > N-linked glycosylation > dolichol-phosphate biosynthesis (13); Protein modification > glycosylation > N-linked glycosylation > DPMS dolichol-phosphate-mannose synthase complex (4); Protein modification > glycosylation > N-linked glycosylation > dolichol-phosphate-glucose synthase (ALG5) (1); Protein modification > glycosylation > N-linked glycosylation > dolichol-phosphate-linked oligosaccharide precursor assembly (18); Protein modification > glycosylation > N-linked glycosylation > oligosaccharyl transferase (OST) complex (10); Protein modification > glycosylation > N-linked glycosylation > complex N-glycan maturation (13); Protein modification > glycosylation > N-linked glycosylation > paucimannosidic N-glycan formation (6)
